L-lysine biosynthesis I

Organism: Dokdonia sp. MED134
Source: GCF_000152925Cyc (gene list; steps from MetaCyc) (computationally predicted pathway/genome database)

Steps:
1. L-aspartate + ATP => L-aspartyl-4-phosphate + ADP (EC 2.7.2.4; ASPARTATEKIN-RXN)
2. L-aspartyl-4-phosphate + NADPH + H+ <=> L-aspartate 4-semialdehyde + phosphate + NADP+ (EC 1.2.1.11; ASPARTATE-SEMIALDEHYDE-DEHYDROGENASE-RXN)
3. pyruvate + L-aspartate 4-semialdehyde => (2S,4S)-4-hydroxy-2,3,4,5-tetrahydrodipicolinate + H2O + H+ (EC 4.3.3.7; DIHYDRODIPICSYN-RXN)
4. (2S,4S)-4-hydroxy-2,3,4,5-tetrahydrodipicolinate + NAD(P)H + H+ => (S)-2,3,4,5-tetrahydrodipicolinate + NAD(P)+ + H2O (EC 1.17.1.8; RXN-14014)
5. H2O + (S)-2,3,4,5-tetrahydrodipicolinate + succinyl-CoA => N-succinyl-2-amino-6-ketopimelate + coenzyme A (EC 2.3.1.117; TETHYDPICSUCC-RXN)
6. N-succinyl-2-amino-6-ketopimelate + L-glutamate <=> N-succinyl-L,L-2,6-diaminopimelate + 2-oxoglutarate (EC 2.6.1.17; SUCCINYLDIAMINOPIMTRANS-RXN)
7. H2O + N-succinyl-L,L-2,6-diaminopimelate => L,L-diaminopimelate + succinate (EC 3.5.1.18; SUCCDIAMINOPIMDESUCC-RXN)
8. L,L-diaminopimelate => meso-diaminopimelate (EC 5.1.1.7; DIAMINOPIMEPIM-RXN)
9. meso-diaminopimelate + H+ => L-lysine + CO2 (EC 4.1.1.20; DIAMINOPIMDECARB-RXN)

Genes (10): MED134_RS03995, MED134_RS03330, MED134_RS04330, MED134_RS05220, MED134_RS09855, MED134_RS07095, MED134_RS03025, MED134_RS10975, MED134_RS08195, MED134_RS05385

Identifier: DAPLYSINESYN-PWY
Synonyms: L-lysine and L-diaminopimelate biosynthesis
Pathway class: L-lysine Biosynthesis
Part of: superpathway of L-lysine, L-threonine and L-methionine biosynthesis I
Linked pathways: L-aspartate 4-semialdehyde -> L-homoserine biosynthesis
Expected taxonomic range: Bacteria
Key reactions: tetrahydrodipicolinate succinylase
